Reductants in Medicago truncatula

Organism: Medicago truncatula. PlantSEED functional roles with their genes and reactions; genes were assigned by protein similarity to curated Arabidopsis enzymes.

Glutathione reductase (EC 1.8.1.7)
  genes: Medtr1g070505.1
  NADP + 2 GSH <=> NADPH + H+ + Oxidized glutathione
Ferredoxin-NADP(+) reductase (EC 1.18.1.2)
  genes: Medtr5g022300.1, Medtr2g030200.1
  NADP + H+ + 2 Reduced-ferredoxins <=> NADPH + 2 Oxidized-ferredoxins
Thioredoxin reductase (EC 1.8.1.9)
  genes: Medtr1g053160.1, Medtr5g024900.1
  NADP + Red-Thioredoxin <=> NADPH + H+ + Ox-Thioredoxin

Class: Energy; Other

MetaCyc pathways covered: photosynthesis light reactions; glutathione-peroxide redox reactions; thioredoxin pathway